Anthocyanin biosynthesis (delphinidin 3-O-glucoside)

Organism: Vigna radiata
Source: Plant Reactome R-VRA-1119514; GO: anthocyanin-containing compound metabolic process (GO:0046283)

Inferred computationally, by protein orthology, from the curated rice pathway; names of forms and residue numbers follow that pathway's proteins.

Parent pathway: Secondary metabolism

Steps:

Step 1: leucodelphinidin+O2+alpha-ketoglutarate->delphinidin+H2O+CO2+succinate
leucodelphinidin + O2 + 2OG => delphinidin + H2O + CO2 + SUCCA
Location: cytosol
Catalyst: LOC106777796, dioxygenase activity
Where:
  leucodelphinidin = flavan-3,3',4,4',5,5',7-heptol
  2OG = 2-oxoglutarate(2-)
  SUCCA = succinate(2-)

Participating genes (1): LOC106777796